Organism: Zea mays
Source: CornCyc table of 20230103 (computationally predicted pathway/genome database)

Reactions in order:
1. urate + H+ => urate + H+ (transport across a membrane, sides not stored in this copy)
   enzyme: urate permease, encoded by Zm00001eb053710, Zm00001d033585, LPE1
2. urate + NADH + H+ <=> xanthine + NAD+ + H2O (EC 1.17.1.4)
   enzyme: xanthine:NAD+ oxidoreductase, encoded by Zm00001eb021020, Zm00001eb027570, Zm00001eb411330
3. xanthine + H+ => xanthine + H+ (transport across a membrane, sides not stored in this copy)
   enzyme: xanthine permease, encoded by Zm00001eb053710, Zm00001d033585, LPE1

Genes (6): Zm00001eb053710, Zm00001d033585, LPE1, Zm00001eb021020, Zm00001eb027570, Zm00001eb411330

This is the pathway nucleobase ascorbate transport I

Identifier: PWY-6237
Pathway class: Transport
References: PMID 11283348, 8721750

Summary (from the reference record of this pathway):
Nucleobase derivatives play important roles in cell energization, senescence, and defense reactions. Nucelobase metabolism is compartmentalized extensively and that suggests that several nucleobase transporters with distinct specificities function in different membranes. The Atpup1 gene was identified from Arabidopsis thaliana. Atpup1 was shown to be a a purine transporter by complementation tests in yeast mutants. Nucleobase transporters have been reported in microbes and fungi and belong to NAT family (nucleobase ascorbate transporters. In Zea mays 13 genes have been identified. Leaf permease 1 is a NAT gene known to play a physiological role in chloroplast development and membrane integrity of Zea mays [PMID 8721750]. It transports uric acid–xanthine with high efficiency [PMID 11283348].
